ω-hydroxylation of caprate and laurate

Organism: Zea mays Ki11
Source: MaizeGDB_E2P2_Ki11 E2P2 pathway table (computationally predicted pathway/genome database)

Identifier: PWY-6465
Pathway class: Unusual Fatty Acid Biosynthesis
Evidence in the reference record: computational

Summary (from the reference record of this pathway):
Plant membranes have a large component of fatty acids, which help in controlling the permeability of the membrane to solutes moving in and out of cells. A number of cytochrome P450 enzymes participate in fatty acid biosynthesis. Similar to mammalian fatty acid biosynthetic enzymes, plants also posses ω-fatty acid hydroxylases. In A thaliana, a ω-fatty acid hydroxylase which catalyzes the ω-hydroxylation of saturated and unsaturated fatty acids [PMID 18544608]. Omega fatty acids are postulated to play major roles in plant development and plant defense. In Petunia x hybrida the characterization of diverse fatty acids in the flower development stages and the enzymes catalyzing them indicate a significant role in stigma-pollen recognition [PMID 10664841]. Hydroxylated fatty acids are components of cutin and suberin and play a protective role and deflecting microbial attack.

Steps:
1. decanoyl-CoA + H2O => H+ + decanoate + coenzyme A (EC 3.1.2.2; RXN-9628)
   enzyme: palmitoyl-CoA hydrolase, encoded by Zm00030ab102780, Zm00030ab145510, Zm00030ab272140, Zm00030ab433380

Genes (4): Zm00030ab102780, Zm00030ab145510, Zm00030ab272140, Zm00030ab433380
